A KEGG organism pathway
Organism: Plasmodium cynomolgi (Eukaryotes > Protists > Alveolates > Apicomplexans)
Derived from the reference map by orthology, which does not show that the pathway is active here.

[Genes]
PCYB_092490: WD domain G-beta repeat domain containing protein [K05757]
PCYB_144540: clathrin heavy chain [K04646]
PCYB_061770: mitotic spindle assembly checkpoint protein [K13728]

Name of this pathway: Bacterial invasion of epithelial cells - Plasmodium cynomolgi
KEGG pathway pcy05100
Class: Human Diseases > Infectious disease: bacterial
